Organism: Arabidopsis thaliana
Source: MapMan bin assignment (PLAZA 5.0)

Genes assigned to this bin (1):
- PTP1 (protein tyrosine phosphatase 1)

MapMan bin: Protein modification > phosphorylation > protein tyrosine phosphatase (PTP) superfamily > classical PTP phosphatase
Identifier: 18.4.24.1
Parent bin: Protein modification > phosphorylation > protein tyrosine phosphatase (PTP) superfamily
